Pathway: beta-Alanine metabolism - Sphingomonas naphthae
KEGG pathway snap00410
Organism: Sphingomonas naphthae (Prokaryotes > Bacteria > Alphaproteobacteria > Sphingomonas)
Derived from the reference map by orthology, which does not show that the pathway is active here.
Class: Metabolism > Metabolism of other amino acids

Reactions
* Propenoyl-CoA <=> 3-Hydroxypropionyl-CoA. 3-Hydroxypropionyl-CoA <=> Propenoyl-CoA + H2O (R03045, EC 4.2.1.17). Catalysed by enoyl-CoA hydratase: PQ455_09220.
* 3-Oxopropanoate => Acetyl-CoA. 3-Oxopropanoate + CoA + NAD+ <=> Acetyl-CoA + CO2 + NADH + H+ (R00705, EC 1.2.1.18, 1.2.1.27). Catalysed by malonate-semialdehyde dehydrogenase (acetylating) / methylmalonate-semialdehyde dehydrogenase: PQ455_14555.
* 3-Oxopropanoate => Acetyl-CoA. 3-Oxopropanoate + CoA + NADP+ <=> Acetyl-CoA + CO2 + NADPH + H+ (R00706, EC 1.2.1.18). Catalysed by malonate-semialdehyde dehydrogenase (acetylating) / methylmalonate-semialdehyde dehydrogenase: PQ455_14555.
* beta-Alanine => Pantothenate. ATP + (R)-Pantoate + beta-Alanine <=> AMP + Diphosphate + Pantothenate (R02473, EC 6.3.2.1). Catalysed by pantoate--beta-alanine ligase: panC (PQ455_13005).
* L-Aspartate => beta-Alanine. L-Aspartate <=> beta-Alanine + CO2 (R00489, EC 4.1.1.11). Catalysed by aspartate 1-decarboxylase: PQ455_12995.
* 3-Aminopropanal => beta-Alanine. 3-Aminopropanal + NAD+ + H2O <=> beta-Alanine + NADH + H+ (R00904, EC 1.2.1.3). Catalysed by aldehyde dehydrogenase (NAD+): PQ455_00675, PQ455_18140.
* 4-Aminobutyraldehyde => 4-Aminobutanoate. 4-Aminobutyraldehyde + NAD+ + H2O <=> 4-Aminobutanoate + NADH + H+ (R02549, EC 1.2.1.3). Catalysed by aldehyde dehydrogenase (NAD+): PQ455_00675, PQ455_18140.
